Pyrimidine biosynthesis in Kovacikia minuta CCNUW1

Genome GCF_020091585.1 (Cyanobacteriota); 9 of 10 orthologous groups present.

- PyrB, Asparta (COG0540; Hte carbamoyltransferase, catalytic subunit): K9N68_RS14630 (WP_224345587.1, 354 aa)
- AllB, Dihydroorotase (COG0044; EC 3.5.2.3): K9N68_RS30045 (WP_224341835.1, 451 aa), K9N68_RS30055 (WP_224341837.1, 442 aa)
- PyrD, Dihydroorotate dehydrogenase (COG0167; EC 1.3.5.2): K9N68_RS20650 (WP_224340250.1, 433 aa)
- PyrE, Orotate phosphoribosyltransferase (COG0461; EC 2.4.2.10): K9N68_RS17490 (WP_224339709.1, 482 aa), K9N68_RS23650 (WP_224340762.1, 213 aa)
- PyrF, Orotidine-5'-phosphate decarboxylase (COG0284; EC 4.1.1.23): K9N68_RS01695 (WP_224342816.1, 242 aa), K9N68_RS17490 (WP_224339709.1, 482 aa)
- Adk, Adenylate kinase (COG0563; EC 2.7.4.3): K9N68_RS16890 (WP_224345388.1, 184 aa), K9N68_RS26260 (WP_224341214.1, 182 aa)
- PyrH, Uridylate kinase (COG0528; EC 2.7.4.22): K9N68_RS30975 (WP_224341998.1, 242 aa)
- Ndk, Nucleoside diphosphate kinase (COG0105; EC 2.7.4.6): K9N68_RS12415 (WP_224344655.1, 149 aa)
- PyrG, CTP synthase (UTP-ammonia lyase) (COG0504; EC 6.3.4.2): K9N68_RS23330 (WP_224340707.1, 576 aa)
Not found in this genome: PyrC (COG0418)
